Organism: Chlamydomonas reinhardtii
Source: MapMan bin assignment (PLAZA 5.0)

Monomeric (3):
CHLRE_01g012450v5 CHLRE_03g159200v5 CHLRE_07g312900v5

MapMan bin: Protein homeostasis > ubiquitin-proteasome system > ubiquitin-fold protein conjugation > ubiquitin conjugation (ubiquitylation) > ubiquitin-ligase E3 activities > HECT-type E3 ligase activities
Identifier: 19.2.2.1.4.1
Parent bin: Protein homeostasis > ubiquitin-proteasome system > ubiquitin-fold protein conjugation > ubiquitin conjugation (ubiquitylation) > ubiquitin-ligase E3 activities
Child terms with annotated genes: Protein homeostasis > ubiquitin-proteasome system > ubiquitin-fold protein conjugation > ubiquitin conjugation (ubiquitylation) > ubiquitin-ligase E3 activities > HECT-type E3 ligase activities > monomeric E3 ubiquitin ligase (HECT) (3)
